One subsystem of EMBL GEMs Thalassobius gelatinovorus CECT 4357, a genome-scale metabolic model of Thalassobius gelatinovorus CECT 4357: 3 reactions and 7 genes.
The model file names no subsystems; reactions are grouped by the subsystem or pathway that their identifiers have in BiGG, VMH, KEGG or MetaCyc, so a group may be only a fragment of its pathway.

reaction | equation | compartment | EC | gene rule | PMID
Glutamine synthetase | ATP + L-Glutamate + Ammonium => ADP + L-Glutamine + H+ + Phosphate | cytosol | 6.3.1.2 | WP_058261560.1 or WP_058261580.1 or WP_058262069.1 or WP_058263955.1 | -
Glutamate synthase (NADPH) | 2-Oxoglutarate + L-Glutamine + H+ + Nicotinamide adenine dinucleotide phosphate - reduced => 2 L-Glutamate + Nicotinamide adenine dinucleotide phosphate | cytosol | 1.4.1.13 | WP_058261513.1 and WP_058261514.1 | -
Glutamate dehydrogenase (NADP) | L-Glutamate + H2O + Nicotinamide adenine dinucleotide phosphate <=> 2-Oxoglutarate + H+ + Nicotinamide adenine dinucleotide phosphate - reduced + Ammonium | cytosol | 1.4.1.4 | WP_058263961.1 | -

Subsystem: Glutamate metabolism